Betaine biosynthesis via choline pathway in Kushneria marisflavi

Class: Amine and polyamine biosynthesis. Proteins placed by automatic annotation (unreviewed entries).

Sub-pathway: betaine from betaine aldehyde
Step 1 of 1: betaine-aldehyde dehydrogenase (EC 1.2.1.8); choline dehydrogenase (EC 1.1.99.1). Genes: betA (B9H00_15000, A0A240UUV0)
  betaine aldehyde + NAD(+) + H2O = glycine betaine + NADH + 2 H(+) [RHEA:15305]
  choline + A = betaine aldehyde + AH2 [RHEA:17433]
Step 1 of 1: betaine-aldehyde dehydrogenase (EC 1.2.1.8). Genes: betB (B9H00_15005, A0A240URR2)
  betaine aldehyde + NAD(+) + H2O = glycine betaine + NADH + 2 H(+) [RHEA:15305]
  betaine aldehyde + NADP(+) + H2O = glycine betaine + NADPH + 2 H(+) [RHEA:30067]

Not placed at a step:
Other members. Genes: betI (B9H00_15010, A0A240URU6)
